Organism: Chondrus crispus
Source: MapMan bin assignment (Mercator4 X4, Ensembl Plants 39)

Genes assigned to this bin (2):
- CHC_T00006227001 (hypothetical protein)
- CHC_T00007237001 (hypothetical protein)

MapMan bin: Protein modification > N-linked glycosylation > dolichol-phosphate-linked oligosaccharide precursor assembly > ALG7 UDP-N-acetylglucosamine-phosphate transferase
Identifier: 18.1.4.1
Parent bin: Protein modification > N-linked glycosylation > dolichol-phosphate-linked oligosaccharide precursor assembly
